Porphyrin metabolism - Janthinobacterium aestuarii
KEGG pathway jae00860
Organism: Janthinobacterium aestuarii (Prokaryotes > Bacteria > Betaproteobacteria > Janthinobacterium)
The steps and any description are KEGG's general ones. This genome's genes are matched to them by orthology.
Only part of this genome's gene assignments is listed here.
Class: Metabolism > Metabolism of cofactors and vitamins

[Cobalamin biosynthesis, cobyrinate a,c-diamide => cobalamin (module M00122, complete in this genome)]
1. Cob(II)yrinate a,c diamide => Adenosyl cobyrinate a,c diamide. 2 ATP + 2 Cob(II)yrinate a,c diamide + [Reduced NADPH---hemoprotein reductase] <=> 2 Triphosphate + 2 Adenosyl cobyrinate a,c diamide + [Oxidized NADPH---hemoprotein reductase] (R12184, EC 2.5.1.17). Catalysed by cob(I)alamin adenosyltransferase: cobO (OPV09_06145).
2. Adenosyl cobyrinate a,c diamide => Adenosyl cobyrinate hexaamide. Reaction R05225.
3. Adenosyl cobyrinate hexaamide => Adenosyl cobinamide. ATP + Adenosyl cobyrinate hexaamide + (R)-1-Aminopropan-2-ol <=> ADP + Orthophosphate + Adenosyl cobinamide (R07302, EC 6.3.1.10). Catalysed by cobalamin biosynthesis protein CobC: cobD (OPV09_06130).
4. Adenosyl cobinamide => Adenosyl cobinamide phosphate. Adenosyl cobinamide + ATP <=> Adenosyl cobinamide phosphate + ADP (R05221, EC 2.7.1.156). Catalysed by adenosylcobinamide kinase / adenosylcobinamide-phosphate guanylyltransferase: cobU (OPV09_06140). Alternatively: Adenosyl cobinamide + GTP <=> Adenosyl cobinamide phosphate + GDP (R06558, EC 2.7.1.156). Catalysed by adenosylcobinamide kinase / adenosylcobinamide-phosphate guanylyltransferase: cobU.
Alternative to steps 3-4: Adenosyl cobyrinate hexaamide => Adenosyl cobinamide phosphate. Adenosyl cobyrinate hexaamide + D-1-Aminopropan-2-ol O-phosphate + ATP <=> Adenosyl cobinamide phosphate + ADP + Orthophosphate (R06529, EC 6.3.1.10). Catalysed by cobalamin biosynthesis protein CobC: cobD.
5. Adenosyl cobinamide phosphate => Adenosine-GDP-cobinamide. Adenosyl cobinamide phosphate + GTP <=> Adenosine-GDP-cobinamide + Diphosphate (R05222, EC 2.7.7.62). Catalysed by adenosylcobinamide kinase / adenosylcobinamide-phosphate guanylyltransferase: cobU.
6. New starting compound: Dimethylbenzimidazole => N1-(5-Phospho-alpha-D-ribosyl)-5,6-dimethylbenzimidazole. Nicotinate D-ribonucleotide + Dimethylbenzimidazole <=> Nicotinate + N1-(5-Phospho-alpha-D-ribosyl)-5,6-dimethylbenzimidazole + H+ (R04148, EC 2.4.2.21). Catalysed by nicotinate-nucleotide--dimethylbenzimidazole phosphoribosyltransferase: cobT (OPV09_06175).
7. N1-(5-Phospho-alpha-D-ribosyl)-5,6-dimethylbenzimidazole => alpha-Ribazole. N1-(5-Phospho-alpha-D-ribosyl)-5,6-dimethylbenzimidazole + H2O <=> alpha-Ribazole + Orthophosphate (R04594, EC 3.1.3.73). Catalysed by alpha-ribazole phosphatase: OPV09_06165.
8. Adenosine-GDP-cobinamide + alpha-Ribazole => Cobamide coenzyme. Cobamide coenzyme + GMP <=> Adenosine-GDP-cobinamide + alpha-Ribazole (R05223, EC 2.7.8.26). Catalysed by adenosylcobinamide-GDP ribazoletransferase: OPV09_06170.

[Heme biosynthesis, plants and bacteria, glutamate => heme (module M00121, complete in this genome)]
1. L-Glutamate => L-Glutamyl-tRNA(Glu). tRNA(Glu) + L-Glutamate + ATP <=> L-Glutamyl-tRNA(Glu) + Diphosphate + AMP (R05578, EC 6.1.1.17). Catalysed by glutamyl-tRNA synthetase: gltX (OPV09_10825).
2. L-Glutamyl-tRNA(Glu) => (S)-4-Amino-5-oxopentanoate. L-Glutamyl-tRNA(Glu) + NADPH + H+ <=> (S)-4-Amino-5-oxopentanoate + tRNA(Glu) + NADP+ (R04109, EC 1.2.1.70). Catalysed by glutamyl-tRNA reductase: hemA (OPV09_02090).
3. (S)-4-Amino-5-oxopentanoate => 5-Aminolevulinate. 5-Aminolevulinate <=> (S)-4-Amino-5-oxopentanoate (R02272, EC 5.4.3.8). Catalysed by glutamate-1-semialdehyde 2,1-aminomutase: hemL (OPV09_25710).
4. 5-Aminolevulinate => Porphobilinogen. 2 5-Aminolevulinate <=> Porphobilinogen + 2 H2O (R00036, EC 4.2.1.24). Catalysed by porphobilinogen synthase: hemB (OPV09_16845).
5. Porphobilinogen => Hydroxymethylbilane. 4 Porphobilinogen + H2O <=> Hydroxymethylbilane + 4 Ammonia (R00084, EC 2.5.1.61). Catalysed by hydroxymethylbilane synthase: hemC (OPV09_10225).
6. Hydroxymethylbilane => Uroporphyrinogen III. Reaction R03165.
7. Uroporphyrinogen III => Coproporphyrinogen III. Uroporphyrinogen III <=> Coproporphyrinogen III + 4 CO2 (R03197, EC 4.1.1.37). Catalysed by uroporphyrinogen decarboxylase: hemE (OPV09_00455).
8. Coproporphyrinogen III => Protoporphyrinogen IX. Coproporphyrinogen III + Oxygen <=> Protoporphyrinogen IX + 2 CO2 + 2 H2O (R03220, EC 1.3.3.3). Catalysed by coproporphyrinogen III oxidase: hemF (OPV09_24795).
9. Protoporphyrinogen IX => Protoporphyrin. Reaction R03222 or R09489 or R12605.
10. Protoporphyrin => Heme. Protoporphyrin + Fe2+ <=> Heme + 2 H+ (R00310, EC 4.98.1.1). Catalysed by protoporphyrin/coproporphyrin ferrochelatase: hemH (OPV09_27140).

[Further reactions]
Uroporphyrinogen III => Precorrin 2. 2 S-Adenosyl-L-methionine + Uroporphyrinogen III <=> 2 S-Adenosyl-L-homocysteine + Precorrin 2 (R03194, EC 2.1.1.107). Catalysed by uroporphyrin-III C-methyltransferase: cobA (OPV09_08790), cobA (OPV09_12630).
Coproporphyrin III => Fe-coproporphyrin III. Fe-coproporphyrin III + 2 H+ <=> Coproporphyrin III + Fe2+ (R11329, EC 4.99.1.9). Catalysed by protoporphyrin/coproporphyrin ferrochelatase: hemH.
Cob(I)yrinate a,c diamide => Adenosyl cobyrinate a,c diamide. Cob(I)yrinate a,c diamide + ATP <=> Adenosyl cobyrinate a,c diamide + Triphosphate (R05220, EC 2.5.1.17). Catalysed by cob(I)alamin adenosyltransferase: cobO.
Uroporphyrinogen I => Coproporphyrinogen I. Uroporphyrinogen I <=> Coproporphyrinogen I + 4 CO2 (R04972, EC 4.1.1.37). Catalysed by uroporphyrinogen decarboxylase: hemE.
Heme => Heme O. Heme + H2O + trans,trans-Farnesyl diphosphate <=> Heme O + Diphosphate (R07411, EC 2.5.1.141). Catalysed by heme o synthase: cyoE (OPV09_05720).
Heme O => Heme A. Heme O + H2O + 2 Acceptor <=> Heme A + 2 Reduced acceptor (R07412, EC 1.17.99.9). Catalysed by heme a synthase: OPV09_05715.
Cob(I)alamin => Cobamide coenzyme. ATP + Cob(I)alamin <=> Triphosphate + Cobamide coenzyme (R01492, EC 2.5.1.17). Catalysed by cob(I)alamin adenosyltransferase: cobO.
Cobinamide => Adenosyl cobinamide. ATP + Cobinamide <=> Triphosphate + Adenosyl cobinamide (R07268, EC 2.5.1.17). Catalysed by cob(I)alamin adenosyltransferase: cobO.

[Modules complete in this genome]
Heme biosynthesis, plants and bacteria, glutamate => heme (M00121)
Cobalamin biosynthesis, cobyrinate a,c-diamide => cobalamin (M00122)
